A KEGG organism pathway
Organism: Macrococcus brunensis (Prokaryotes > Bacteria > Bacilli > Macrococcus)
Derived from the reference map by orthology, which does not show that the pathway is active here.

## Reaction sequence 1
Step 1: Tetrahydrofolate <=> 5,10-Methylenetetrahydrofolate. 5,10-Methylenetetrahydrofolate + Glycine + H2O <=> Tetrahydrofolate + L-Serine (R00945, EC 2.1.2.1). Catalysed by glycine hydroxymethyltransferase: MGG13_09955.
Step 2: 5,10-Methylenetetrahydrofolate <=> 5,10-Methenyltetrahydrofolate. 5,10-Methylenetetrahydrofolate + NADP+ <=> 5,10-Methenyltetrahydrofolate + NADPH (R01220, EC 1.5.1.5). Catalysed by methylenetetrahydrofolate dehydrogenase (NADP+) / methenyltetrahydrofolate cyclohydrolase: folD (MGG13_04170).
Step 3: 5,10-Methenyltetrahydrofolate <=> 10-Formyltetrahydrofolate. 5,10-Methenyltetrahydrofolate + H2O <=> 10-Formyltetrahydrofolate + H+ (R01655, EC 3.5.4.9). Catalysed by methylenetetrahydrofolate dehydrogenase (NADP+) / methenyltetrahydrofolate cyclohydrolase: folD.
Step 4: 10-Formyltetrahydrofolate <=> Tetrahydrofolate. Tetrahydrofolate + Formate + ATP <=> ADP + Orthophosphate + 10-Formyltetrahydrofolate (R00943, EC 6.3.4.3). Catalysed by formate--tetrahydrofolate ligase: MGG13_08035.

## Further reactions
* 5-Methyltetrahydrofolate <=> Tetrahydrofolate. 5-Methyltetrahydrofolate + L-Homocysteine <=> Tetrahydrofolate + L-Methionine (R00946, EC 2.1.1.13). Catalysed by methionine synthase / methylenetetrahydrofolate reductase (NADH): MGG13_01470.
* Tetrahydrofolate <=> 5,10-Methylenetetrahydrofolate. [Protein]-S8-aminomethyldihydrolipoyllysine + Tetrahydrofolate <=> Dihydrolipoylprotein + 5,10-Methylenetetrahydrofolate + Ammonia (R04125, EC 2.1.2.10). Catalysed by glycine cleavage system T protein (aminomethyltransferase): gcvT (MGG13_06790).
* 5,10-Methylenetetrahydrofolate <=> Dihydrofolate. dUMP + 5,10-Methylenetetrahydrofolate <=> Dihydrofolate + dTMP (R02101, EC 2.1.1.45). Catalysed by thymidylate synthase: MGG13_06235.
* Dihydrofolate <=> Tetrahydrofolate. Tetrahydrofolate + NAD+ <=> Dihydrofolate + NADH + H+ (R00936, EC 1.5.1.3). Catalysed by dihydrofolate reductase: MGG13_06230.
* Dihydrofolate <=> Tetrahydrofolate. Tetrahydrofolate + NADP+ <=> Dihydrofolate + NADPH + H+ (R00939, EC 1.5.1.3). Catalysed by dihydrofolate reductase: MGG13_06230.
* 5,10-Methylenetetrahydrofolate => 5-Methyltetrahydrofolate. 5-Methyltetrahydrofolate + NAD+ <=> 5,10-Methylenetetrahydrofolate + NADH + H+ (R07168, EC 1.5.1.54). Catalysed by methionine synthase / methylenetetrahydrofolate reductase (NADH): MGG13_01470.
* 5,10-Methenyltetrahydrofolate => Folinic acid. Folinic acid <=> 5,10-Methenyltetrahydrofolate + H2O (R02300, EC 2.1.2.10). Catalysed by glycine cleavage system T protein (aminomethyltransferase): gcvT.
* Folinic acid => 5,10-Methenyltetrahydrofolate. ATP + Folinic acid + H+ <=> ADP + Orthophosphate + 5,10-Methenyltetrahydrofolate (R02301, EC 6.3.3.2). Catalysed by 5-formyltetrahydrofolate cyclo-ligase: MGG13_06865.
* 5,10-Methenyltetrahydrofolate => Tetrahydrofolate. 5'-Phosphoribosylglycinamide + 5,10-Methenyltetrahydrofolate + H2O <=> 5'-Phosphoribosyl-N-formylglycinamide + Tetrahydrofolate (R04326, EC 2.1.2.2). Catalysed by phosphoribosylglycinamide formyltransferase 1: purN (MGG13_04215).
* 10-Formyltetrahydrofolate => Tetrahydrofolate. L-Methionyl-tRNA + 10-Formyltetrahydrofolate <=> Tetrahydrofolate + N-Formylmethionyl-tRNA (R03940, EC 2.1.2.9). Catalysed by methionyl-tRNA formyltransferase: fmt (MGG13_04755).
* 10-Formyltetrahydrofolate <=> Tetrahydrofolate. 10-Formyltetrahydrofolate + 5'-Phosphoribosylglycinamide <=> Tetrahydrofolate + 5'-Phosphoribosyl-N-formylglycinamide (R04325, EC 2.1.2.2). Catalysed by phosphoribosylglycinamide formyltransferase 1: purN.
* 10-Formyltetrahydrofolate <=> Tetrahydrofolate. 10-Formyltetrahydrofolate + 1-(5'-Phosphoribosyl)-5-amino-4-imidazolecarboxamide <=> Tetrahydrofolate + 1-(5'-Phosphoribosyl)-5-formamido-4-imidazolecarboxamide (R04560, EC 2.1.2.3). Catalysed by phosphoribosylaminoimidazolecarboxamide formyltransferase / IMP cyclohydrolase: purH (MGG13_04220).
* Folate => Tetrahydrofolate. Tetrahydrofolate + 2 NAD+ <=> Folate + 2 NADH + 2 H+ (R00937, EC 1.5.1.3). Catalysed by dihydrofolate reductase: MGG13_06230.
* Folate => Tetrahydrofolate. Tetrahydrofolate + 2 NADP+ <=> Folate + 2 NADPH + 2 H+ (R00940, EC 1.5.1.3). Catalysed by dihydrofolate reductase: MGG13_06230.
* Folate <=> Dihydrofolate. Dihydrofolate + NAD+ <=> Folate + NADH + H+ (R02235, EC 1.5.1.3). Catalysed by dihydrofolate reductase: MGG13_06230.
* Folate <=> Dihydrofolate. Dihydrofolate + NADP+ <=> Folate + NADPH + H+ (R02236, EC 1.5.1.3). Catalysed by dihydrofolate reductase: MGG13_06230.

Name of this pathway: One carbon pool by folate - Macrococcus brunensis
KEGG pathway mbru00670
Class: Metabolism > Metabolism of cofactors and vitamins

## Modules complete in this genome
* C1-unit interconversion, prokaryotes (M00140)
* Glycine cleavage system (M00621)
